Heme O biosynthesis in Staphylococcus argenteus

Class: Porphyrin-containing compound metabolism. Proteins placed by automatic annotation (unreviewed entries).

Sub-pathway: heme O from protoheme
Step 1 of 1: heme o synthase (EC 2.5.1.141). Genes: ctaB (BN1326_60233, A0A7U7PYT3)
  heme b + (2E,6E)-farnesyl diphosphate + H2O = Fe(II)-heme o + diphosphate [RHEA:28070]
